Clusters of the STRING functional association network
Organism: Streptomyces niveus

Mixed, incl. KR domain, and Alpha-L-rhamnosidase N-terminal domain: AQU64972.1, AQU64973.1, AQU64977.1, AQU64982.1, AQU70544.1, AQU65005.1, AQU65007.1, AQU70614.1, AQU65395.1, AQU65475.1, AQU65507.1, AQU65517.1, AQU65542.1, AQU65651.1, AQU66032.1, AQU66033.1, BBN63_14745, AQU67447.1, AQU67472.1, AQU67473.1, AQU67723.1, AQU67783.1, AQU67784.1, AQU68248.1, AQU68461.1, BBN63_23610, BBN63_27485, AQU70052.1, AQU70220.1, AQU70221.1, AQU70238.1, AQU70239.1, AQU70374.1, BBN63_33720, AQU70466.1
Mixed, incl. Alpha-L-rhamnosidase N-terminal domain, and KR domain: AQU64972.1, AQU64973.1, AQU64982.1, AQU70544.1, AQU65005.1, AQU65007.1, AQU70614.1, AQU65395.1, AQU65475.1, AQU65507.1, AQU65517.1, AQU65542.1, AQU65651.1, BBN63_14745, AQU67447.1, AQU67723.1, AQU68248.1, AQU68461.1, BBN63_23610, BBN63_27485, AQU70052.1, AQU70238.1, AQU70239.1, AQU70374.1, BBN63_33720, AQU70466.1
KR domain, and Short chain dehydrogenase: AQU64972.1, AQU64973.1, AQU70544.1, AQU65517.1, AQU65651.1, BBN63_14745, AQU68248.1, AQU68461.1, BBN63_23610, BBN63_27485, AQU70238.1, AQU70239.1, AQU70466.1
KR domain: AQU65651.1, AQU68248.1, AQU68461.1, BBN63_23610, BBN63_27485, AQU70238.1
Alpha-L-rhamnosidase N-terminal domain, and PA14 domain: AQU65005.1, AQU65007.1, AQU70614.1, AQU65395.1, AQU65475.1, AQU65542.1, AQU67447.1, AQU67723.1, AQU70052.1, AQU70374.1, BBN63_33720
Bacterial alpha-L-rhamnosidase C-terminal domain, and PA14 domain: AQU65007.1, AQU65395.1, AQU65475.1, AQU70052.1, AQU70374.1
Mixed, incl. Enoyl-(Acyl carrier protein) reductase, and Steroid metabolic process: AQU64977.1, AQU66032.1, AQU66033.1, AQU67472.1, AQU67473.1
Mixed, incl. Short chain dehydrogenase, and Peptidase family M28: AQU65410.1, AQU70627.1, AQU65471.1, AQU67995.1, AQU69803.1, AQU70125.1
Zinc-binding ribosomal protein, and L28p-like: rpmF, rpmB, rplQ, rpmJ, rpmG
Mixed, incl. FAD binding domain , and LUD domain: AQU64968.1, AQU64969.1, AQU65268.1, AQU65531.1, AQU65532.1, AQU65533.1, AQU70657.1, BBN63_05650, AQU65805.1, AQU65920.1, AQU67391.1, AQU67392.1, AQU67806.1, AQU67807.1, AQU71002.1, AQU67880.1, AQU71049.1, AQU68426.1, AQU71171.1, AQU69817.1, AQU69818.1
Mixed, incl. Cysteine-rich domain, and Berberine and berberine like: AQU64968.1, AQU64969.1, AQU65268.1, AQU65531.1, AQU65532.1, AQU65533.1, AQU70657.1, AQU65920.1, AQU67391.1, AQU67392.1, AQU67880.1, AQU71049.1, AQU68426.1, AQU71171.1
LUD domain, and Cysteine-rich domain: AQU65268.1, AQU65531.1, AQU65532.1, AQU65533.1, AQU68426.1
Berberine and berberine like , and Transposase, Helix-turn-helix domain: AQU64968.1, AQU64969.1, AQU70657.1, AQU65920.1, AQU67880.1, AQU71171.1
Glycerophospholipid metabolism, and Glycerol metabolic process: AQU66222.1, AQU66293.1, gpsA, AQU66352.1, AQU66385.1, AQU66386.1, AQU70770.1, AQU66873.1, BBN63_12545, AQU69113.1, AQU69411.1, AQU69501.1, glpK, AQU69503.1, AQU69504.1, AQU69506.1, AQU69529.1, AQU69612.1, AQU69613.1, AQU69614.1, AQU69761.1, AQU69890.1, BBN63_31595, AQU70068.1, AQU71389.1, AQU70069.1
Glycerophospholipid metabolism: AQU66222.1, AQU66293.1, gpsA, AQU66352.1, AQU66385.1, AQU66386.1, AQU70770.1, AQU69113.1, AQU69411.1, AQU69529.1, AQU69761.1, AQU69890.1
CDP-diacylglycerol-glycerol-3-phosphate 3-phosphatidyltransferase activity, and Cytidylyltransferase family: AQU66222.1, AQU66293.1, AQU66385.1, AQU66386.1, AQU70770.1, AQU69761.1
Phosphatidic acid metabolic process, and Diacylglycerol kinase catalytic domain (presumed): gpsA, AQU66352.1, AQU69113.1, AQU69411.1, AQU69529.1
Mixed, incl. glycerol-3-phosphate metabolic process, and Aquaporin-like: AQU66873.1, BBN63_12545, AQU69501.1, glpK, AQU69503.1, AQU69504.1, AQU69506.1, BBN63_31595, AQU70068.1, AQU71389.1, AQU70069.1
glycerol-3-phosphate metabolic process, and Aquaporin-like: AQU66873.1, BBN63_12545, AQU69501.1, glpK, AQU69503.1, BBN63_31595
Mixed, incl. Terpenoid backbone biosynthesis, and Carotenoid metabolic process: AQU64961.1, AQU70548.1, AQU65038.1, AQU70570.1, BBN63_01755, AQU65175.1, AQU65176.1, AQU65177.1, AQU70626.1, idi, AQU65865.1, dxs, AQU65988.1, AQU65989.1, AQU66265.1, AQU66266.1, AQU66267.1, AQU66268.1, dxr, AQU66270.1, AQU66272.1, AQU66273.1, AQU66274.1, AQU70753.1, AQU66613.1, AQU66614.1, ispH, AQU66762.1, AQU67079.1, AQU67465.1, AQU67779.1, ispD, ispF, AQU68170.1, dxs-2, AQU68176.1, AQU71075.1, ispE, AQU68806.1, AQU69127.1, AQU69128.1, AQU69129.1, AQU69130.1, AQU71250.1, AQU69131.1, AQU69132.1, AQU69133.1, AQU69785.1
Terpenoid backbone biosynthesis, and Carotenoid biosynthesis: AQU64961.1, AQU70548.1, AQU65038.1, AQU70570.1, BBN63_01755, AQU65175.1, AQU65176.1, AQU65177.1, AQU70626.1, idi, AQU65865.1, dxs, AQU65988.1, AQU65989.1, AQU66265.1, AQU66266.1, AQU66267.1, AQU66268.1, dxr, AQU66270.1, AQU66272.1, AQU66273.1, AQU66274.1, AQU70753.1, AQU66613.1, AQU66614.1, ispH, AQU66762.1, AQU67079.1, AQU67465.1, AQU67779.1, ispD, ispF, AQU68170.1, dxs-2, AQU68176.1, AQU71075.1, ispE, AQU68806.1, AQU69785.1
Terpenoid backbone biosynthesis, and Carotenoid biosynthesis: AQU64961.1, AQU70548.1, AQU65038.1, AQU70570.1, BBN63_01755, AQU65175.1, AQU65176.1, AQU65177.1, AQU70626.1, idi, AQU65865.1, dxs, AQU65988.1, AQU65989.1, AQU66267.1, dxr, AQU66613.1, AQU66614.1, ispH, AQU66762.1, AQU67079.1, AQU67465.1, AQU67779.1, ispD, ispF, AQU68170.1, dxs-2, AQU68176.1, AQU71075.1, ispE, AQU68806.1, AQU69785.1
Terpenoid backbone biosynthesis: AQU64961.1, AQU70548.1, AQU65038.1, AQU70626.1, idi, AQU65865.1, dxs, AQU66267.1, dxr, AQU66613.1, AQU66614.1, ispH, AQU66762.1, AQU67079.1, AQU67779.1, ispD, ispF, AQU68170.1, dxs-2, AQU68176.1, AQU71075.1, ispE, AQU68806.1, AQU69785.1
Polyprenyl synthetase, and Polyprenol metabolic process: AQU64961.1, AQU70548.1, AQU70626.1, idi, AQU65865.1, AQU66762.1, AQU67079.1, AQU68176.1, AQU68806.1, AQU69785.1
Polyprenyl synthetase, and Polyprenol metabolic process: AQU70548.1, AQU70626.1, AQU67079.1, AQU68176.1, AQU68806.1
Polyprenyl synthetase, and Decaprenyl diphosphate synthase-like: AQU64961.1, idi, AQU65865.1, AQU66762.1, AQU69785.1
Isopentenyl diphosphate metabolic process: AQU66267.1, ispH, ispD, ispF, AQU68170.1, AQU71075.1, ispE
Carotenoid biosynthesis: AQU70570.1, BBN63_01755, AQU65175.1, AQU65176.1, AQU65177.1
Mixed, incl. PDZ domain 6, and Acetyltransferase (GNAT) domain: AQU66265.1, AQU66266.1, AQU66268.1, AQU66270.1, AQU66272.1, AQU66273.1, AQU66274.1, AQU70753.1
Mixed, incl. Nodulation protein S (NodS), and HTH-type transcriptional repressor KstR2, C-terminal: AQU69129.1, AQU69130.1, AQU71250.1, AQU69131.1, AQU69132.1
Mixed, incl. Mo-molybdopterin cofactor metabolic process, and Pyridine nucleotide-disulphide oxidoreductase: AQU65261.1, AQU65262.1, AQU65263.1, AQU65264.1, AQU65265.1, AQU65710.1, AQU65712.1, fdhD, AQU66392.1, AQU70813.1, AQU66671.1, AQU67598.1, AQU67599.1, AQU67600.1, AQU67601.1, AQU67605.1, AQU67791.1, AQU71025.1, AQU67999.1, AQU68209.1, AQU68210.1, AQU68211.1, BBN63_20615, AQU68484.1, AQU68526.1, cysM, AQU68789.1, AQU68819.1, AQU68820.1, AQU71187.1, AQU68821.1, AQU68822.1, AQU68823.1, AQU68838.1, AQU71190.1, BBN63_24230, AQU68840.1, AQU68847.1, AQU68848.1, AQU68849.1, AQU68850.1, AQU68851.1, AQU69123.1, AQU69283.1, moaA, AQU69476.1, AQU69477.1, AQU71294.1, AQU69703.1, AQU69783.1, AQU69971.1
Mixed, incl. Mo-molybdopterin cofactor metabolic process, and Transport-associated OB, type 1: AQU65710.1, AQU65712.1, fdhD, AQU70813.1, AQU66671.1, AQU67598.1, AQU67599.1, AQU67600.1, AQU67601.1, AQU67605.1, AQU67791.1, AQU71025.1, AQU67999.1, AQU68209.1, AQU68210.1, AQU68211.1, AQU68526.1, cysM, AQU68847.1, AQU68848.1, AQU68849.1, AQU68850.1, AQU68851.1, moaA, AQU69476.1, AQU69477.1, AQU71294.1, AQU69703.1, AQU69971.1
Mixed, incl. Mo-molybdopterin cofactor metabolic process, and Transport-associated OB, type 1: AQU70813.1, AQU66671.1, AQU67598.1, AQU67599.1, AQU67600.1, AQU67601.1, AQU67605.1, AQU71025.1, AQU67999.1, AQU68209.1, AQU68210.1, AQU68211.1, AQU68526.1, cysM, AQU68847.1, AQU68848.1, AQU68849.1, AQU68850.1, AQU68851.1, moaA, AQU69703.1, AQU69971.1
Sulfur relay system, and Transport-associated OB, type 1: AQU70813.1, AQU66671.1, AQU71025.1, AQU67999.1, AQU68209.1, AQU68210.1, AQU68211.1, AQU68526.1, cysM, AQU68847.1, AQU68848.1, AQU68849.1, AQU68850.1, AQU68851.1, moaA, AQU69971.1
Mo-molybdopterin cofactor metabolic process, and ThiF family: AQU70813.1, AQU66671.1, AQU71025.1, AQU67999.1, AQU68209.1, AQU68210.1, AQU68211.1, moaA
Transport-associated OB, type 1, and Molybdenum: AQU68847.1, AQU68848.1, AQU68849.1, AQU68850.1, AQU68851.1, AQU69971.1
Mixed, incl. Molybdenum cofactor biosynthesis, and TrkA-N domain: AQU67598.1, AQU67599.1, AQU67600.1, AQU67601.1, AQU67605.1, AQU69703.1
Mixed, incl. Di-haem cytochrome, transmembrane, and 2Fe-2S iron-sulfur cluster binding domain: AQU65710.1, AQU65712.1, fdhD, AQU67791.1, AQU71294.1
Mixed, incl. Reductase C-terminal, and Nitrogen metabolism: AQU65261.1, AQU65262.1, AQU65263.1, AQU65264.1, AQU65265.1, AQU66392.1, BBN63_20615, AQU68484.1, AQU68789.1, AQU68819.1, AQU68820.1, AQU71187.1, AQU68821.1, AQU68822.1, AQU68823.1, AQU68838.1, AQU71190.1, BBN63_24230, AQU68840.1, AQU69123.1, AQU69283.1, AQU69783.1
Reductase C-terminal, and Nitrogen metabolism: AQU66392.1, BBN63_20615, AQU68484.1, AQU68789.1, AQU68819.1, AQU68820.1, AQU71187.1, AQU68821.1, AQU68822.1, AQU68823.1, AQU68838.1, AQU68840.1, AQU69123.1, AQU69283.1, AQU69783.1
